Type IV secretion system in Methanolinea sp.

Genome GCA_016699325.1 (Euryarchaeota); 1 of 18 orthologous groups present.

- VirB11, Type IV secretion system ATPase VirB11/Archaellum biosynthesis ATPase ArlI/FlaI (COG0630): IPI71_00155 (QQR70992.1, 626 aa), IPI71_08170 (QQR71994.1, 556 aa)
Not found in this genome: VirB1 (COG6031), VirB2 (COG3838), VirB3 (COG3702), VirB4 (COG3451), VirB5 (COG6032), VirB6 (COG3704), VirB7 (COG6033), VirB8 (COG3736), VirB9 (COG3504), VirB10 (COG2948), VirD2 (COG3843), VirD4 (COG3505), VirJ (COG3946), TraF (COG4959), TrbD (COG5268), TrbF (COG3701), TrbL (COG3846)
